# Taurine and hypotaurine metabolism - Corynebacterium hansenii
KEGG pathway chan00430
Organism: Corynebacterium hansenii (Prokaryotes > Bacteria > Actinomycetota > Corynebacterium)
Genes are placed on KEGG's reference pathway by orthology. The organism may not use every step.
Class: Metabolism > Metabolism of other amino acids

[Phosphate acetyltransferase-acetate kinase pathway, acetyl-CoA => acetate (module M00579, complete in this genome)]
Step 1: Acetyl-CoA <=> Acetyl phosphate. Acetyl-CoA + Orthophosphate <=> CoA + Acetyl phosphate (R00230, EC 2.3.1.8). Catalysed by phosphate acetyltransferase: pta (CHAN_12685).
Step 2: Acetyl phosphate <=> Acetate. ATP + Acetate <=> ADP + Acetyl phosphate (R00315, EC 2.7.2.1). Catalysed by acetate kinase: ackA (CHAN_12680).

[Further reactions]
* L-Alanine <=> Pyruvate. L-Alanine + NAD+ + H2O <=> Pyruvate + Ammonia + NADH + H+ (R00396, EC 1.4.1.1). Catalysed by alanine dehydrogenase: ald (CHAN_12230).

[Modules complete in this genome]
* Phosphate acetyltransferase-acetate kinase pathway, acetyl-CoA => acetate (M00579)
